CDP-diacylglycerol biosynthesis in Bradyrhizobium valentinum

Class: Phospholipid metabolism. Proteins placed by automatic annotation (unreviewed entries).

Sub-pathway: CDP-diacylglycerol from sn-glycerol 3-phosphate
Step 3 of 3: phosphatidate cytidylyltransferase (EC 2.7.7.41). Genes: CP49_38435 (A0A0R3LMF5)
  a 1,2-diacyl-sn-glycero-3-phosphate + CTP + H(+) = a CDP-1,2-diacyl-sn-glycerol + diphosphate [RHEA:16229]
